MapMan bin: RNA biosynthesis > RNA polymerase II-dependent transcription > transcription elongation > ELONGATOR transcription elongation complex > component ELP5
Species: Arabidopsis thaliana
Database: MapMan bin assignment (PLAZA 5.0)
Identifier: 15.3.5.2.5
Parent bin: RNA biosynthesis > RNA polymerase II-dependent transcription > transcription elongation > ELONGATOR transcription elongation complex

Genes assigned to this bin (1):
- AT2G18410 (elongator complex protein)
